A KEGG organism pathway
Organism: Pendulispora albinea (Prokaryotes > Bacteria > Myxococcota > Pendulispora)
Genes are placed on KEGG's reference pathway by orthology. The organism may not use every step.
Only part of this genome's gene assignments is listed here.

Reactions
L-Leucine <=> 4-Methyl-2-oxopentanoate. L-Leucine + 2-Oxoglutarate <=> 4-Methyl-2-oxopentanoate + L-Glutamate (R01090, EC 2.6.1.42). Catalysed by branched-chain amino acid aminotransferase: LZC94_29210.
4-Methyl-2-oxopentanoate + Thiamin diphosphate => 3-Methyl-1-hydroxybutyl-ThPP. 4-Methyl-2-oxopentanoate + Thiamin diphosphate <=> 3-Methyl-1-hydroxybutyl-ThPP + CO2 (R07601, EC 1.2.4.4). Catalysed by 2-oxoisovalerate dehydrogenase E1 component subunit beta: LZC94_16710.
3-Methyl-1-hydroxybutyl-ThPP + Enzyme N6-(lipoyl)lysine <=> [Dihydrolipoyllysine-residue (2-methylpropanoyl)transferase] S-(3-methylbutanoyl)dihydrolipoyllysine + Thiamin diphosphate (R07602, EC 1.2.4.4). Catalysed by 2-oxoisovalerate dehydrogenase E1 component subunit beta: LZC94_16710.
Enzyme N6-(dihydrolipoyl)lysine => Enzyme N6-(lipoyl)lysine. Enzyme N6-(dihydrolipoyl)lysine + NAD+ <=> Enzyme N6-(lipoyl)lysine + NADH + H+ (R07618, EC 1.8.1.4). Catalysed by dihydrolipoyl dehydrogenase: lpdA (LZC94_16640).
Propanoyl-CoA => (S)-Methylmalonyl-CoA. ATP + Propanoyl-CoA + HCO3- <=> ADP + Orthophosphate + (S)-Methylmalonyl-CoA (R01859, EC 6.4.1.3). Catalysed by propionyl-CoA carboxylase beta subunit: LZC94_43315.
3-Methyl-2-oxobutanoic acid + Thiamin diphosphate => 2-Methyl-1-hydroxypropyl-ThPP. 3-Methyl-2-oxobutanoic acid + Thiamin diphosphate <=> 2-Methyl-1-hydroxypropyl-ThPP + CO2 (R07599, EC 1.2.4.4). Catalysed by 2-oxoisovalerate dehydrogenase E1 component subunit beta: LZC94_16710.
2-Methyl-1-hydroxypropyl-ThPP + Enzyme N6-(lipoyl)lysine <=> [Dihydrolipoyllysine-residue (2-methylpropanoyl)transferase] S-(2-methylpropanoyl)dihydrolipoyllysine + Thiamin diphosphate (R07600, EC 1.2.4.4). Catalysed by 2-oxoisovalerate dehydrogenase E1 component subunit beta: LZC94_16710.
(S)-3-Methyl-2-oxopentanoic acid + Thiamin diphosphate => 2-Methyl-1-hydroxybutyl-ThPP. (S)-3-Methyl-2-oxopentanoic acid + Thiamin diphosphate <=> 2-Methyl-1-hydroxybutyl-ThPP + CO2 (R07603, EC 1.2.4.4). Catalysed by 2-oxoisovalerate dehydrogenase E1 component subunit beta: LZC94_16710.
Enzyme N6-(lipoyl)lysine + 2-Methyl-1-hydroxybutyl-ThPP => [Dihydrolipoyllysine-residue (2-methylpropanoyl)transferase] S-(2-methylbutanoyl)dihydrolipoyllysine + Thiamin diphosphate. 2-Methyl-1-hydroxybutyl-ThPP + Enzyme N6-(lipoyl)lysine <=> [Dihydrolipoyllysine-residue (2-methylpropanoyl)transferase] S-(2-methylbutanoyl)dihydrolipoyllysine + Thiamin diphosphate (R07604, EC 1.2.4.4). Catalysed by 2-oxoisovalerate dehydrogenase E1 component subunit beta: LZC94_16710.
(S)-2-Methylbutanoyl-CoA => 2-Methylbut-2-enoyl-CoA. (S)-2-Methylbutanoyl-CoA + Acceptor <=> 2-Methylbut-2-enoyl-CoA + Reduced acceptor (R03172, EC 1.3.8.1). Catalysed by butyryl-CoA dehydrogenase: LZC94_10610.
2-Methylbut-2-enoyl-CoA => (2S,3S)-3-Hydroxy-2-methylbutanoyl-CoA. (2S,3S)-3-Hydroxy-2-methylbutanoyl-CoA <=> 2-Methylbut-2-enoyl-CoA + H2O (R04204, EC 4.2.1.17). Catalysed by 3-hydroxyacyl-CoA dehydrogenase / enoyl-CoA hydratase / 3-hydroxybutyryl-CoA epimerase: fadJ (LZC94_42045).
(2S,3S)-3-Hydroxy-2-methylbutanoyl-CoA <=> 2-Methylacetoacetyl-CoA. (2S,3S)-3-Hydroxy-2-methylbutanoyl-CoA + NAD+ <=> 2-Methylacetoacetyl-CoA + NADH + H+ (R04203, EC 1.1.1.35). Catalysed by 3-hydroxyacyl-CoA dehydrogenase / enoyl-CoA hydratase / 3-hydroxybutyryl-CoA epimerase: fadJ.
2-Methylpropanoyl-CoA => 2-Methylprop-2-enoyl-CoA. 2-Methylpropanoyl-CoA + Acceptor <=> 2-Methylprop-2-enoyl-CoA + Reduced acceptor (R02661, EC 1.3.8.1). Catalysed by butyryl-CoA dehydrogenase: LZC94_10610.
2-Methylprop-2-enoyl-CoA => (S)-3-Hydroxyisobutyryl-CoA. 2-Methylprop-2-enoyl-CoA + H2O <=> (S)-3-Hydroxyisobutyryl-CoA (R04224, EC 4.2.1.17). Catalysed by 3-hydroxyacyl-CoA dehydrogenase / enoyl-CoA hydratase / 3-hydroxybutyryl-CoA epimerase: fadJ.
(S)-Methylmalonate semialdehyde => Methylmalonate. (S)-Methylmalonate semialdehyde + NAD+ + H2O <=> Methylmalonate + NADH + H+ (R03869, EC 1.2.1.3). Catalysed by aldehyde dehydrogenase (NAD+): LZC94_26545.
3-Methylcrotonyl-CoA <=> 3-Hydroxyisovaleryl-CoA. 3-Hydroxyisovaleryl-CoA <=> 3-Methylcrotonyl-CoA + H2O (R04137, EC 4.2.1.17). Catalysed by 3-hydroxyacyl-CoA dehydrogenase / enoyl-CoA hydratase / 3-hydroxybutyryl-CoA epimerase: fadJ.
L-Valine <=> 3-Methyl-2-oxobutanoic acid. L-Valine + 2-Oxoglutarate <=> 3-Methyl-2-oxobutanoic acid + L-Glutamate (R01214, EC 2.6.1.42). Catalysed by branched-chain amino acid aminotransferase: LZC94_29210.
L-Isoleucine <=> (S)-3-Methyl-2-oxopentanoic acid. L-Isoleucine + 2-Oxoglutarate <=> (S)-3-Methyl-2-oxopentanoic acid + L-Glutamate (R02199, EC 2.6.1.42). Catalysed by branched-chain amino acid aminotransferase: LZC94_29210.
L-3-Aminoisobutanoate <=> (S)-Methylmalonate semialdehyde. L-3-Aminoisobutanoate + 2-Oxoglutarate <=> (S)-Methylmalonate semialdehyde + L-Glutamate (R04188, EC 2.6.1.22). Catalysed by 4-aminobutyrate aminotransferase / (S)-3-amino-2-methylpropionate transaminase / 5-aminovalerate transaminase: LZC94_43030.

The pathway described above: Valine, leucine and isoleucine degradation - Pendulispora albinea
KEGG pathway palj00280
Class: Metabolism > Amino acid metabolism
